Organism: Pacificitalea manganoxidans. Proteins placed by automatic annotation (unreviewed entries).

Sub-pathway: S-methyl-5-thio-alpha-D-ribose 1-phosphate from S-methyl-5'-thioadenosine (phosphorylase route)
Step 1 of 1: S-methyl-5'-thioadenosine phosphorylase (EC 2.4.2.28). Genes: mtnP (CBW24_13340, A0A291M274)
  S-methyl-5'-thioadenosine + phosphate = 5-(methylsulfanyl)-alpha-D-ribose 1-phosphate + adenine [RHEA:11852]

Pathway: L-methionine biosynthesis via salvage pathway (amino-acid biosynthesis) in Pacificitalea manganoxidans.
